# Vesicle trafficking > post-Golgi trafficking > clathrin coated vesicle (CCV) machinery > AP-1 trans-Golgi network cargo adaptor complex > large subunit beta (AP1/2B)

Organism: Eragrostis curvula
Source: MapMan bin assignment (PLAZA 5.0)

Genes assigned to this bin (1):
- EJB05_06587

Identifier: 22.3.1.2.2
Parent bin: Vesicle trafficking > post-Golgi trafficking > clathrin coated vesicle (CCV) machinery > AP-1 trans-Golgi network cargo adaptor complex
